ecYeastGEM_batch (ecModels, model), a genome-scale metabolic model of Saccharomyces cerevisiae S288C: subsystems with one or two reactions

Atrazine degradation
- ATP + bicarbonate + urea + 1.3177e-06 prot_P32528 -> ADP + H+ + phosphate + urea-1-carboxylic acid in the cytoplasm. urea carboxylase (No1), encoded by DUR12 [YBR208C].
- 3 H+ + H2O + urea-1-carboxylic acid + 1.068e-05 prot_P32528 -> 2 ammonium + 2 CO2 in the cytoplasm. allophanate hydrolase (No1), encoded by DUR12 [YBR208C].

Carbapenem biosynthesis
- ATP + L-glutamate + 2.4123e-05 prot_P32264 -> ADP + L-gamma-glutamyl phosphate in the cytoplasm. glutamate 5-kinase (No1), encoded by PRO1 [YDR300C].
- H+ + L-gamma-glutamyl phosphate + NADPH + 3.1271e-06 prot_P54885 -> L-glutamic 5-semialdehyde + NADP(+) + phosphate in the cytoplasm. glutamate-5-semialdehyde dehydrogenase (No1), encoded by PRO2 [YOR323C].